One subsystem of EMBL GEMs Cupriavidus pauculus KF709, a genome-scale metabolic model of Cupriavidus pauculus KF709: 10 reactions and 10 genes.
The model file names no subsystems; reactions are grouped by the subsystem or pathway that their identifiers have in BiGG, VMH, KEGG or MetaCyc, so a group may be only a fragment of its pathway.

- 7,8-Dihydrofolate + NADP+ ⇌ NADPH + Folate in the cytosol. Dihydrofolate reductase, encoded by K8O84_RS02880.
- Glycolaldehyde + H2O + NAD+ → Glycolate + 2 H+ + NADH in the cytosol. Glycolaldehyde dehydrogenase (EC 1.2.1.21), encoded by K8O84_RS19885 or WP_061958864.1.
- ATP + 2 Amino 4 hydroxy 6 hydroxymethyl 7 8 dihydropteridine → AMP + H+ + 2 Amino 4 hydroxy 6 hydroxymethyl 7 8 dihydropteridine diphosphate in the cytosol. 2-amino-4-hydroxy-6-hydroxymethyldihydropteridine diphosphokinase, encoded by folK.
- 4-Aminobenzoate + 2 Amino 4 hydroxy 6 hydroxymethyl 7 8 dihydropteridine diphosphate → Dihydropteroate + Diphosphate in the cytosol. Dihydropteroate synthase (EC 2.5.1.15), encoded by folK or WP_061959276.1.
- 5,10-Methylenetetrahydrofolate + NADP+ ⇌ 5,10-Methenyltetrahydrofolate + NADPH in the cytosol. Methylenetetrahydrofolate dehydrogenase (NADP) (EC 1.5.1.5), encoded by folD.
- H2O + 5,10-Methenyltetrahydrofolate ⇌ 10-Formyltetrahydrofolate + H+ in the cytosol. Methenyltetrahydrofolate cyclohydrolase (EC 3.5.4.9), encoded by folD.
- 10-Formyltetrahydrofolate + H2O → Formate + H+ + 5,6,7,8-Tetrahydrofolate in the cytosol. Formyltetrahydrofolate deformylase (EC 3.5.1.10), encoded by purU.
- H2O + 5,10-Methenyltetrahydrofolate → 5-Formyltetrahydrofolate + H+ in the cytosol. Tetrahydrofolate aminomethyltransferase (EC 2.1.2.10), encoded by WP_061952995.1.
- 5-Formyltetrahydrofolate + H+ → H2O + 5,10-Methenyltetrahydrofolate in the cytosol. Aminomethyltransferase (EC 2.1.2.10), encoded by WP_061956223.1.
- 2 H+ + 5,10-Methylenetetrahydrofolate + NADPH → 5-Methyltetrahydrofolate + NADP+ in the cytosol. 5 10 methylenetetrahydrofolatereductase  NADPH (EC 1.5.1.20), encoded by metF.

Genes: K8O84_RS02880, folK, WP_061959276.1, WP_061956223.1, purU, K8O84_RS19885, WP_061958864.1, folD, metF, WP_061952995.1

Subsystem: Folate Metabolism